A KEGG organism pathway
Organism: Cryobacterium arcticum (Prokaryotes > Bacteria > Actinomycetota > Cryobacterium)
Genes are placed on KEGG's reference pathway by orthology. The organism may not use every step.

[Reactions]
- Dhurrin => (S)-4-Hydroxymandelonitrile. Dhurrin + H2O <=> (S)-4-Hydroxymandelonitrile + beta-D-Glucose (R10035, EC 3.2.1.21). Catalysed by beta-glucosidase: PA27867_0548, PA27867_2601; beta-glucosidase: PA27867_0405, PA27867_2291, PA27867_2352.
- Glycine <=> L-Serine. 5,10-Methylenetetrahydrofolate + Glycine + H2O <=> Tetrahydrofolate + L-Serine (R00945, EC 2.1.2.1). Catalysed by glycine hydroxymethyltransferase: PA27867_2850.
- Prunasin => Mandelonitrile. Prunasin + H2O <=> Mandelonitrile + D-Glucose (R02558, EC 3.2.1.21). Catalysed by beta-glucosidase: PA27867_0548, PA27867_2601; beta-glucosidase: PA27867_0405, PA27867_2291, PA27867_2352.
- Amygdalin => Prunasin. Prunasin + D-Glucose <=> Amygdalin + H2O (R02985, EC 3.2.1.21). Catalysed by beta-glucosidase: PA27867_0548, PA27867_2601; beta-glucosidase: PA27867_0405, PA27867_2291, PA27867_2352.
- Lotaustralin => (2R)-2-Hydroxy-2-methylbutanenitrile. Lotaustralin + H2O <=> (2R)-2-Hydroxy-2-methylbutanenitrile + beta-D-Glucose (R10039, EC 3.2.1.21). Catalysed by beta-glucosidase: PA27867_0548, PA27867_2601; beta-glucosidase: PA27867_0405, PA27867_2291, PA27867_2352.
- Linamarin => Acetone cyanohydrin. Linamarin + H2O <=> Acetone cyanohydrin + beta-D-Glucose (R10040, EC 3.2.1.21). Catalysed by beta-glucosidase: PA27867_0548, PA27867_2601; beta-glucosidase: PA27867_0405, PA27867_2291, PA27867_2352.

This pathway is Cyanoamino acid metabolism - Cryobacterium arcticum.
KEGG pathway cart00460
Class: Metabolism > Metabolism of other amino acids
